# Cell wall organisation > cell wall proteins > expansin activities > alpha-class expansin

Organism: Davidia involucrata
Source: MapMan bin assignment (PLAZA 5.0)

Genes assigned to this bin (29):
Dinv26028 Dinv19077 Dinv37707 Dinv25335 Dinv16663 Dinv37166 Dinv17012 Dinv43138 Dinv10643 Dinv03038 Dinv31770 Dinv12276 Dinv31772 Dinv35593 Dinv42961 Dinv04312 Dinv11516 Dinv31773 Dinv11364 Dinv41860 Dinv04175 Dinv35817 Dinv10697 Dinv38729 Dinv31884
Dinv14592 Dinv28727 Dinv21842 Dinv34138

Identifier: 21.4.2.1
Parent bin: Cell wall organisation > cell wall proteins > expansin activities
